A KEGG organism pathway
Organism: Paenibacillus kyungheensis (Prokaryotes > Bacteria > Bacilli > Paenibacillus)
Derived from the reference map by orthology, which does not show that the pathway is active here.
Only part of this genome's gene assignments is listed here.

Genes:
* PQ456_20880: helicase C-terminal domain-containing protein [K10844; EC 5.6.2.3]

The pathway described above: Basal transcription factors - Paenibacillus kyungheensis
KEGG pathway pka03022
Class: Genetic Information Processing > Transcription
